L-lysine biosynthesis via DAP pathway in Pauljensenia hongkongensis

Class: Amino-acid biosynthesis. Proteins placed by automatic annotation (unreviewed entries).

Sub-pathway: (S)-tetrahydrodipicolinate from L-aspartate
Step 1 of 4: aspartate kinase (EC 2.7.2.4). Genes: BH719_05680 (A0A1D8B2P5)
  L-aspartate + ATP = 4-phospho-L-aspartate + ADP [RHEA:23776]
Step 2 of 4: aspartate-semialdehyde dehydrogenase (EC 1.2.1.11). Genes: asd (BH719_05675, A0A1D8B2R1)
  L-aspartate 4-semialdehyde + phosphate + NADP(+) = 4-phospho-L-aspartate + NADPH + H(+) [RHEA:24284]
Step 3 of 4: 4-hydroxy-tetrahydrodipicolinate synthase (EC 4.3.3.7). Genes: dapA (BH719_02185, A0A1D8B4C3)
  L-aspartate 4-semialdehyde + pyruvate = (2S,4S)-4-hydroxy-2,3,4,5-tetrahydrodipicolinate + H2O + H(+) [RHEA:34171]
Step 4 of 4: 4-hydroxy-tetrahydrodipicolinate reductase (EC 1.17.1.8). Genes: dapB (BH719_02195, A0A1D8B132)
  (S)-2,3,4,5-tetrahydrodipicolinate + NAD(+) + H2O = (2S,4S)-4-hydroxy-2,3,4,5-tetrahydrodipicolinate + NADH + H(+) [RHEA:35323]
  (S)-2,3,4,5-tetrahydrodipicolinate + NADP(+) + H2O = (2S,4S)-4-hydroxy-2,3,4,5-tetrahydrodipicolinate + NADPH + H(+) [RHEA:35331]

Sub-pathway: LL-2,6-diaminopimelate from (S)-tetrahydrodipicolinate (succinylase route)
Step 1 of 3: 2,3,4,5-tetrahydropyridine-2,6-dicarboxylate N-succinyltransferase (EC 2.3.1.117). Genes: dapD (BH719_03335, A0A1D8B1I9)
  (S)-2,3,4,5-tetrahydrodipicolinate + succinyl-CoA + H2O = (S)-2-succinylamino-6-oxoheptanedioate + CoA [RHEA:17325]

Sub-pathway: DL-2,6-diaminopimelate from LL-2,6-diaminopimelate
Step 1 of 1: diaminopimelate epimerase (EC 5.1.1.7). Genes: dapF (BH719_02115, A0A1D8B123)
  (2S,6S)-2,6-diaminopimelate = meso-2,6-diaminopimelate [RHEA:15393]

Sub-pathway: L-lysine from DL-2,6-diaminopimelate
Step 1 of 1: diaminopimelate decarboxylase (EC 4.1.1.20). Genes: lysA (BH719_03140, A0A1D8B1G1)
  meso-2,6-diaminopimelate + H(+) = L-lysine + CO2 [RHEA:15101]
